Small cell lung cancer - Mus musculus (house mouse)
KEGG pathway mmu05222
Organism: Mus musculus (house mouse) (Eukaryotes > Animals > Mammals > Rodents)
Class: Human Diseases > Cancer: specific types

Lung cancer is a leading cause of cancer death among men and women in industrialized countries. Small cell lung carcinoma (SCLC) is a highly aggressive neoplasm, which accounts for approximately 25% of all lung cancer cases. Molecular mechanisms altered in SCLC include induced expression of oncogene, MYC, and loss of tumorsuppressor genes, such as p53, PTEN, RB, and FHIT. The overexpression of MYC proteins in SCLC is largely a result of gene amplification. Such overexpression leads to more rapid proliferation and loss of terminal differentiation. Mutation or deletion of p53 or PTEN can lead to more rapid proliferation and reduced apoptosis. The retinoblastoma gene RB1 encodes a nuclear phosphoprotein that helps to regulate cell-cycle progression. The fragile histidine triad gene FHIT encodes the enzyme diadenosine triphosphate hydrolase, which is thought to have an indirect role in proapoptosis and cell-cycle control.

Interactions and regulation
- Retinoate/9-cis-Retinoic acid has lost its interaction with the complex of Rxra/Rxrb/Rxrg + Rarb.
- Bcl2 inhibits Bax.
- Trp53 has lost its interaction with Cdkn1a, Gadd45a/Gadd45b/Gadd45g, Bax, Bak1, Ddb2 and Polk.
- Cycs/Cyct has lost its interaction with Casp9.
- Casp9 has lost its interaction with Casp3.
- Apaf1 has lost its interaction with Casp9.
- E2f1/E2f3/E2f2 dissociates from Rb1.
- The complex of Max + Myc induces expression of the complex of Cdk4/Cdk6 + Ccnd1 and Cks1b/Cks1brt/Cks2.
- The complex of Max + Myc inhibits Zbtb17.
- Zbtb17 induces expression of Cdkn2b.
- Cdkn2b inhibits the complex of Cdk4/Cdk6 + Ccnd1.
- The complex of Cdk4/Cdk6 + Ccnd1 phosphorylates Rb1.
- Cks1b/Cks1brt/Cks2 activates Skp2.
- Skp2 inhibits Cdkn1b.
- Cdkn1b inhibits the complex of Ccne1/Ccne2 + Cdk2.
- The complex of Ccne1/Ccne2 + Cdk2 phosphorylates Rb1.
- Col4a1 group (Col4a1, Col4a2, Col4a3, Col4a4, Col4a5, Fn1, Lama1, Lama2, Lama3, Lama4, Lama5, Lamb1, Lamb2, Lamb3, Lamc2, Lamc1, Lamc3, Col4a6) activates the complex of Itgb1 + Itga2 group (Itga2, Itga2b, Itga3, Itga6, Itgav).
- The complex of Itgb1 + Itga2 group activates Ptk2.
- Ptk2 activates Pik3ca group (Pik3ca, Pik3cd, Pik3r1, Pik3r2, Pik3r3, Pik3cb).
- Pik3ca group is linked to Akt1/Akt2/Akt3 via Phosphatidylinositol-3,4,5-trisphosphate.
- Akt1/Akt2/Akt3 activates Chuk/Ikbkb/Ikbkg by phosphorylation.
- Chuk/Ikbkb/Ikbkg phosphorylates Nfkbia.
- Nfkbia dissociates from Nfkb1/Rela.
- Nfkb1/Rela induces expression of Ccnd1, Birc3 group (Birc3, Birc2, Xiap, Birc7), Bcl2l1, Traf1 group (Traf1, Traf2, Traf3, Traf4, Traf5, Traf6), Ptgs2 and Nos2.
- Pten has lost its interaction with Phosphatidylinositol-3,4,5-trisphosphate.

Genes
- Gm6340 (102640775): cyclin-dependent kinases regulatory subunit 1-like [K02219]
- Ddb2 (107986): DNA damage-binding protein 2 isoform 1 [K10140]
- Akt1 (11651): RAC-alpha serine/threonine-protein kinase isoform 1 [K04456; EC 2.7.11.1]
- Akt2 (11652): RAC-beta serine/threonine-protein kinase [K04456; EC 2.7.11.1]
- Apaf1 (11783): apoptotic protease-activating factor 1 isoform 1 [K02084]
- Birc3 (11796): baculoviral IAP repeat-containing protein 3 [K16060]
- Birc2 (11797): baculoviral IAP repeat-containing protein 2 [K16060]
- Xiap (11798): E3 ubiquitin-protein ligase XIAP [K04725; EC 2.3.2.27]
- Bak1 (12018): bcl-2 homologous antagonist/killer [K14021]
- Bax (12028): apoptosis regulator BAX isoform 1 [K02159]
- Bcl2 (12043): apoptosis regulator Bcl-2 isoform 1 [K02161]
- Bcl2l1 (12048): bcl-2-like protein 1 isoform a [K04570]
- Casp3 (12367): caspase-3 [K02187; EC 3.4.22.56]
- Casp9 (12371): caspase-9 isoform 1 precursor [K04399; EC 3.4.22.62]
- Ccnd1 (12443): G1/S-specific cyclin-D1 isoform 2 [K04503]
- Ccne1 (12447): G1/S-specific cyclin-E1 [K06626]
- Ccne2 (12448): G1/S-specific cyclin-E2 isoform 1 [K06626]
- Cdk2 (12566): cyclin-dependent kinase 2 isoform 1 [K02206; EC 2.7.11.22]
- Cdk4 (12567): cyclin-dependent kinase 4 isoform 1 [K02089; EC 2.7.11.22]
- Cdk6 (12571): cyclin-dependent kinase 6 [K02091; EC 2.7.11.22]
- Cdkn1a (12575): cyclin-dependent kinase inhibitor 1 [K06625]
- Cdkn1b (12576): cyclin-dependent kinase inhibitor 1B [K06624]
- Cdkn2b (12579): cyclin-dependent kinase 4 inhibitor B [K04685]
- Chuk (12675): inhibitor of nuclear factor kappa-B kinase subunit alpha isoform 2 [K04467; EC 2.7.11.10]
- Col4a1 (12826): collagen alpha-1(IV) chain precursor [K06237]
- Col4a2 (12827): collagen alpha-2(IV) chain precursor [K06237]
- Col4a3 (12828): collagen alpha-3(IV) chain precursor [K06237]
- Col4a4 (12829): collagen alpha-4(IV) chain precursor [K06237]
- Col4a5 (12830): collagen alpha-5(IV) chain isoform 1 precursor [K06237]
- Cycs (13063): cytochrome c, somatic [K08738]
- Cyct (13067): cytochrome c, testis-specific [K08738]
- Gadd45a (13197): growth arrest and DNA damage-inducible protein GADD45 alpha [K04402]
- E2f1 (13555): transcription factor E2F1 isoform a [K17454]
- E2f3 (13557): transcription factor E2F3 isoform E2f3a [K06620]
- Ptk2 (14083): focal adhesion kinase 1 isoform 1 [K05725; EC 2.7.10.2]
- Fhit (14198): bis(5'-adenosyl)-triphosphatase isoform 2 [K01522; EC 3.6.1.29]
- Fn1 (14268): fibronectin isoform a precursor [K05717]
- Ikbkb (16150): inhibitor of nuclear factor kappa-B kinase subunit beta isoform 1 [K07209; EC 2.7.11.10]
- Ikbkg (16151): NF-kappa-B essential modulator isoform 1 [K07210]
- Itga2 (16398): integrin alpha-2 precursor [K06481]
- Itga2b (16399): integrin alpha-IIb precursor [K06476]
- Itga3 (16400): integrin alpha-3 isoform 1 preproprotein [K06482]
- Itga6 (16403): integrin alpha-6 isoform 2 precursor [K06485]
- Itgav (16410): integrin alpha-V isoform 1 precursor [K06487]
- Itgb1 (16412): integrin beta-1 precursor [K05719]
- Lama1 (16772): laminin subunit alpha-1 precursor [K05637]
- Lama2 (16773): laminin subunit alpha-2 precursor [K05637]
- Lama3 (16774): laminin subunit alpha-3 isoform 3B precursor [K06240]
- Lama4 (16775): laminin subunit alpha-4 precursor [K06241]
- Lama5 (16776): laminin subunit alpha-5 precursor [K06240]
- Lamb1 (16777): laminin subunit beta-1 precursor [K05636]
- Lamb2 (16779): laminin subunit beta-2 precursor [K06243]
- Lamb3 (16780): laminin subunit beta-3 precursor [K06244]
- Lamc2 (16782): laminin subunit gamma-2 precursor [K06246]
- Max (17187): protein max isoform 1 [K04453]
- Myc (17869): myc proto-oncogene protein isoform a [K04377]
- Gadd45b (17873): growth arrest and DNA damage-inducible protein GADD45 beta [K04402]
- Nfkb1 (18033): nuclear factor NF-kappa-B p105 subunit isoform 1 [K02580]
- Nfkbia (18035): NF-kappa-B inhibitor alpha [K04734]
- Nos2 (18126): nitric oxide synthase, inducible isoform a [K13241; EC 1.14.13.39]
- Pik3ca (18706): phosphatidylinositol 4,5-bisphosphate 3-kinase catalytic subunit alpha isoform [K00922; EC 2.7.1.153]
- Pik3cd (18707): phosphatidylinositol 4,5-bisphosphate 3-kinase catalytic subunit delta isoform isoform a [K00922; EC 2.7.1.153]
- Pik3r1 (18708): phosphatidylinositol 3-kinase regulatory subunit alpha isoform 2 [K02649]
- Pik3r2 (18709): phosphatidylinositol 3-kinase regulatory subunit beta isoform 1 [K02649]
- Pik3r3 (18710): phosphatidylinositol 3-kinase regulatory subunit gamma isoform 1 [K02649]
- Pten (19211): phosphatidylinositol 3,4,5-trisphosphate 3-phosphatase and dual-specificity protein phosphatase PTEN [K01110; EC 3.1.3.16, 3.1.3.48, 3.1.3.67]
- Ptgs2 (19225): prostaglandin G/H synthase 2 precursor [K11987; EC 1.14.99.1]
- Rb1 (19645): retinoblastoma-associated protein [K06618]
- Rela (19697): transcription factor p65 isoform 1 [K04735]
- Rxra (20181): retinoic acid receptor RXR-alpha isoform 1 [K08524]
- Rxrb (20182): retinoic acid receptor RXR-beta isoform 2 [K08525]
- Rxrg (20183): retinoic acid receptor RXR-gamma isoform 1 [K08526]
- Rarb (218772): retinoic acid receptor beta isoform beta3 [K08528]
- Traf1 (22029): TNF receptor-associated factor 1 [K03172]
- Traf2 (22030): TNF receptor-associated factor 2 isoform b [K03173; EC 2.3.2.27]
- Traf3 (22031): TNF receptor-associated factor 3 isoform a [K03174]
- Traf4 (22032): TNF receptor-associated factor 4 [K09848]
- Traf5 (22033): TNF receptor-associated factor 5 [K09849]
- Traf6 (22034): TNF receptor-associated factor 6 [K03175; EC 2.3.2.27]
- Trp53 (22059): cellular tumor antigen p53 isoform a [K04451]
- Zbtb17 (22642): zinc finger and BTB domain-containing protein 17 isoform 1 [K10500]
- Lamc1 (226519): laminin subunit gamma-1 precursor [K05635]
- Akt3 (23797): RAC-gamma serine/threonine-protein kinase [K04456; EC 2.7.11.1]
- Gadd45g (23882): growth arrest and DNA damage-inducible protein GADD45 gamma [K04402]
- Lamc3 (23928): laminin subunit gamma-3 precursor [K06247]
- E2f2 (242705): transcription factor E2F2 isoform 1 [K09389]
- Polk (27015): DNA polymerase kappa isoform a [K03511; EC 2.7.7.7]
- Skp2 (27401): S-phase kinase-associated protein 2 isoform a [K03875]
- Birc7 (329581): baculoviral IAP repeat-containing protein 7 precursor [K16061]
- Cks1b (54124): cyclin-dependent kinases regulatory subunit 1 [K02219]
- Cks1brt (624855): uncharacterized protein LOC624855 [K02219]
- Cks2 (66197): cyclin-dependent kinases regulatory subunit 2 [K02219]
- Pik3cb (74769): phosphatidylinositol 4,5-bisphosphate 3-kinase catalytic subunit beta isoform [K00922; EC 2.7.1.153]
- Col4a6 (94216): collagen alpha-6(IV) chain precursor [K06237]

Compounds on the reference map, across all species
Retinoate; Phosphatidylinositol-3,4,5-trisphosphate; 9-cis-Retinoic acid

Diseases
- Small cell lung cancer (H00013)

Related pathways
- Cell cycle; p53 signaling pathway; PI3K-Akt signaling pathway; Apoptosis; Focal adhesion; ECM-receptor interaction

References
- Osada H and Takahashi T. Genetic alterations of multiple tumor suppressors and oncogenes in the carcinogenesis and progression of lung cancer. Oncogene 21:7421-34 (2002) doi:10.1038/sj.onc.1205802
- Yokota J et al. Genetic alterations responsible for metastatic phenotypes of lung cancer cells. Clin Exp Metastasis 20:189-93 (2003) doi:10.1023/a:1022978932215
- Sanchez-Cespedes M. Dissecting the genetic alterations involved in lung carcinogenesis. Lung Cancer 40:111-21 (2003) doi:10.1016/S0169-5002(03)00033-3
- Mitsuuchi Y and Testa JR. Cytogenetics and molecular genetics of lung cancer. Am J Med Genet 115:183-8 (2002) doi:10.1002/ajmg.10692
- Kaye FJ. Molecular biology of lung cancer. Lung Cancer 34 Suppl 2:S35-41 (2001) doi:10.1016/S0169-5002(01)00342-7
- Panani AD and Roussos C. Cytogenetic and molecular aspects of lung cancer. Cancer Lett 239:1-9 (2006) doi:10.1016/j.canlet.2005.06.030
- Altucci L and Gronemeyer H. The promise of retinoids to fight against cancer. Nat Rev Cancer 1:181-93 (2001) doi:10.1038/35106036
- Virmani AK et al. Promoter methylation and silencing of the retinoic acid receptor-beta gene in lung carcinomas. J Natl Cancer Inst 92:1303-7 (2000) doi:10.1093/jnci/92.16.1303
- Sartorius UA and Krammer PH. Upregulation of Bcl-2 is involved in the mediation of chemotherapy resistance in human small cell lung cancer cell lines. Int J Cancer 97:584-92 (2002) doi:10.1002/ijc.10096
- Adhikary S and Eilers M. Transcriptional regulation and transformation by Myc proteins. Nat Rev Mol Cell Biol 6:635-45 (2005) doi:10.1038/nrm1703
- Spruck C et al. A CDK-independent function of mammalian Cks1: targeting of SCF(Skp2) to the CDK inhibitor p27Kip1. Mol Cell 7:639-50 (2001) doi:10.1016/S1097-2765(01)00210-6
- Buttery RC et al. Small cell lung cancer: the importance of the extracellular matrix. Int J Biochem Cell Biol 36:1154-60 (2004) doi:10.1016/S1357-2725(03)00261-9
- Yamada KM and Araki M. Tumor suppressor PTEN: modulator of cell signaling, growth, migration and apoptosis. J Cell Sci 114:2375-82 (2001)
- Rintoul RC and Sethi T. The role of extracellular matrix in small-cell lung cancer. Lancet Oncol 2:437-42 (2001) doi:10.1016/S1470-2045(00)00421-6
- Ekedahl J et al. Expression of inhibitor of apoptosis proteins in small- and non-small-cell lung carcinoma cells. Exp Cell Res 279:277-90 (2002) doi:10.1006/excr.2002.5608
- Shivapurkar N et al. Apoptosis and lung cancer: a review. J Cell Biochem 88:885-98 (2003) doi:10.1002/jcb.10440
- Weyhenmeyer B et al. Targeting the anti-apoptotic Bcl-2 family members for the treatment of cancer. Exp Oncol 34:192-9 (2012)
